EMBL GEMs Cellulomonas flavigena DSM 20109: Nitrogen metabolism
Organism: Cellulomonas flavigena DSM 20109
9 reactions and 8 genes.
The model file names no subsystems; reactions are grouped by the subsystem or pathway that their identifiers have in BiGG, VMH, KEGG or MetaCyc, so a group may be only a fragment of its pathway.

1. Agmatine deaminase, EC 3.5.3.12
   Agmatine + H2O => H+ + Ammonium + N-Carbamoylputrescine  (cytosol)

2. N-carbamoylputrescine amidohydrolase
   2 H+ + 2 H2O + N-Carbamoylputrescine => Bicarbonate + Ammonium + Putrescine  (cytosol)
   Genes: WP_013116663.1

3. Allantoinase, EC 3.5.2.5
   Allantoin + H2O => Allantoate + H+  (cytosol)
   Genes: WP_013118000.1 or WP_013118170.1

4. GLYCL 2, EC 2.1.2.10
   CO2 + 5,10-Methylenetetrahydrofolate + NADH + Ammonium => Glycine + NAD+ + 5,6,7,8-Tetrahydrofolate  (cytosol)
   Genes: WP_013115348.1

5. Carboxylic acid dissociation
   CO2 + H2O <=> Carbonic acid  (cytosol)
   Genes: WP_081449759.1

6. Nitric oxide dioxygenase, EC 1.14.12.17
   NADH + 2 Nitric oxide + 2 O2 => H+ + NAD+ + 2 Nitrate  (cytosol)
   Genes: WP_013118726.1

7. Ferredoxin-nitrate reductase, EC 1.7.7.2
   2 H+ + Nitrate + 2 Reduced ferredoxin => H2O + Nitrite + 2 Oxidized ferredoxin  (cytosol)
   Genes: WP_013117001.1

8. Nitric oxide dioxygenase, EC 1.14.12.17
   NADPH + 2 Nitric oxide + 2 O2 => H+ + NADP+ + 2 Nitrate  (cytosol)
   Genes: WP_013118726.1

9. Ureidoglycolate hydrolase, EC 3.5.3.19
   2 H+ + H2O + (-)-Ureidoglycolate => CO2 + Glyoxylate + 2 Ammonium  (cytosol)
   Genes: WP_052302860.1

Genes: WP_013118000.1, WP_013118170.1, WP_013116663.1, WP_013115348.1, WP_081449759.1, WP_013117001.1, WP_013118726.1, WP_052302860.1